A KEGG organism pathway
Organism: Pseudodesulfovibrio sediminis (Prokaryotes > Bacteria > Thermodesulfobacteriota > Pseudodesulfovibrio)
The steps and any description are KEGG's general ones. This genome's genes are matched to them by orthology.

Genes
ddl_2 (PSDVSF_34640): D-alanine--D-alanine ligase [K01921; EC 6.3.2.4]
alr (PSDVSF_17320): alanine racemase [K01775; EC 5.1.1.1]
murF (PSDVSF_15920): UDP-N-acetylmuramoyl-tripeptide--D-alanyl-D-alanine ligase [K01929; EC 6.3.2.10]
mraY (PSDVSF_15930): phospho-N-acetylmuramoyl-pentapeptide-transferase [K01000; EC 2.7.8.13]
murG (PSDVSF_15960): UDP-N-acetylglucosamine--N-acetylmuramyl-(pentapeptide) pyrophosphoryl-undecaprenol N-acetylglucosamine transferase [K02563; EC 2.4.1.227]

The pathway described above: Vancomycin resistance - Pseudodesulfovibrio sediminis
KEGG pathway psef01502
Class: Human Diseases > Drug resistance: antimicrobial
